Organism: Paracidovorax wautersii. Proteins placed by automatic annotation (unreviewed entries).

Member: 6-carboxytetrahydropterin synthase (EC 4.1.2.50). Genes: SAMN04489711_103138 (A0A1I2BQB1)
  7,8-dihydroneopterin 3'-triphosphate + H2O = 6-carboxy-5,6,7,8-tetrahydropterin + triphosphate + acetaldehyde + 2 H(+) [RHEA:27966]
Member: 7-carboxy-7-deazaguanine synthase (EC 4.3.99.3). Genes: queE (SAMN04489711_103137, A0A1I2BQI0)
  6-carboxy-5,6,7,8-tetrahydropterin + H(+) = 7-carboxy-7-carbaguanine + NH4(+) [RHEA:27974]
Member: 7-cyano-7-deazaguanine synthase (EC 6.3.4.20). Genes: queC (SAMN04489711_102311, A0A1I2AZE5)
  7-carboxy-7-carbaguanine + NH4(+) + 2 ATP = 7-cyano-7-carbaguanine + 2 AMP + 2 diphosphate + 2 H(+) [RHEA:27982]

Pathway: 7-cyano-7-deazaguanine biosynthesis (purine metabolism) in Paracidovorax wautersii.
